ABC transporters - Cucurbita pepo subsp. pepo (vegetable marrow)
KEGG pathway cpep02010
Organism: Cucurbita pepo subsp. pepo (vegetable marrow) (Eukaryotes > Plants > Eudicots > Cucumber family)
Derived from the reference map by orthology, which does not show that the pathway is active here.
Class: Environmental Information Processing > Membrane transport

The ATP-binding cassette (ABC) transporters form one of the largest known protein families, and are widespread in bacteria, archaea, and eukaryotes. They couple ATP hydrolysis to active transport of a wide variety of substrates such as ions, sugars, lipids, sterols, peptides, proteins, and drugs. The structure of a prokaryotic ABC transporter usually consists of three components; typically two integral membrane proteins each having six transmembrane segments, two peripheral proteins that bind and hydrolyze ATP, and a periplasmic (or lipoprotein) substrate-binding protein. Many of the genes for the three components form operons as in fact observed in many bacterial and archaeal genomes. On the other hand, in a typical eukaryotic ABC transporter, the membrane spanning protein and the ATP-binding protein are fused, forming a multi-domain protein with the membrane-spanning domain (MSD) and the nucleotide-binding domain (NBD).

[Genes]
  ABCG5 (111777124): ABC transporter G family member 5 [K05681]
  ABCB25 (111777250): ABC transporter B family member 25, mitochondrial [K05662]
  111777364: pleiotropic drug resistance protein 1-like [K08711]
  111777766: LOW QUALITY PROTEIN: ABC transporter B family member 13-like [K05658; EC 7.6.2.2]
  111777815: ABC transporter G family member 31-like [K08711]
  111777861: ABC transporter G family member 15-like [K05681]
  ABCG23 (111777870): ABC transporter G family member 23 [K05681]
  111779074: ABC transporter B family member 19-like [K05658; EC 7.6.2.2]
  111780734: ABC transporter G family member 38-like [K08711]
  111781186: ABC transporter B family member 15-like isoform X1 [K05658; EC 7.6.2.2]
  111781709: uncharacterized protein LOC111781709 [K05658; EC 7.6.2.2]
  111782024: ABC transporter G family member 17-like [K05681]
  ABCG11 (111783214): ABC transporter G family member 11 [K05681]
  111784968: pleiotropic drug resistance protein 3-like [K08711]
  111785448: ABC transporter G family member 32-like isoform X1 [K08711]
  111785629: pleiotropic drug resistance protein 1-like [K08711]
  ABCC13 (111788042): ABC transporter C family member 13 isoform X1 [K05674]
  111788643: ABC transporter G family member 25-like isoform X1 [K05681]
  111789744: ABC transporter B family member 1-like [K05658; EC 7.6.2.2]
  111790216: pleiotropic drug resistance protein 2-like [K08711]
  111790703: ABC transporter G family member 22-like isoform X1 [K05681]
  111791775: pleiotropic drug resistance protein 3-like [K08711]
  111791864: ABC transporter G family member 35-like [K08711]
  111791981: ABC transporter G family member 14-like [K05681]
  111793457: putative ABC transporter B family member 8 [K05658; EC 7.6.2.2]
  111794391: ABC transporter G family member 31-like [K08711]
  111794398: ATP-binding cassette, subfamily G (WHITE), member 2, PDR [K08711]
  111794886: ABC transporter G family member 15-like [K05681]
  111794887: ABC transporter G family member 15-like [K05681]
  111795070: ABC transporter B family member 19-like [K05658; EC 7.6.2.2]
  ABCB28 (111795429): ABC transporter B family member 28 isoform X1 [K05657]
  111796066: ABC transporter G family member 7-like [K05681]
  111796191: ABC transporter B family member 6-like [K05658; EC 7.6.2.2]
  111796663: putative multidrug resistance protein [K05658; EC 7.6.2.2]
  111796713: ABC transporter G family member 25-like [K05681]
  111796768: ABC transporter G family member 6-like [K05681]
  111796905: ABC transporter B family member 13-like [K05658; EC 7.6.2.2]
  111798130: ABC transporter B family member 21-like [K05658; EC 7.6.2.2]
  111799106: ABC transporter G family member 32-like [K08711]
  111799992: ABC transporter B family member 1 [K05658; EC 7.6.2.2]
  111800042: ABC transporter G family member 22-like isoform X1 [K05681]
  111800638: ABC transporter D family member 1-like [K25819; EC 7.6.2.4]
  ABCG7 (111801383): ABC transporter G family member 7 [K05681]
  111801539: ABC transporter C family member 10-like [K05666]
  111802120: ABC transporter B family member 4 [K05658; EC 7.6.2.2]
  111802415: ABC transporter G family member 17-like [K05681]
  111803555: pleiotropic drug resistance protein 2-like [K08711]
  ABCA1 (111803608): ABC transporter A family member 1 [K05643]
  111803811: ABC transporter B family member 9 isoform X1 [K05658; EC 7.6.2.2]
  111804841: ABC transporter G family member 32-like [K08711]
  111805317: ABC transporter B family member 11-like isoform X1 [K05658; EC 7.6.2.2]
  111805590: ABC transporter G family member 29-like [K08711]
  111806108: pleiotropic drug resistance protein 1-like [K08711]
  111807580: ABC transporter B family member 19-like [K05658; EC 7.6.2.2]
  111807991: ABC transporter G family member 21-like [K05681]
  111808176: ABC transporter G family member 6-like [K05681]
  111808302: ABC transporter B family member 15-like [K05658; EC 7.6.2.2]
  111808303: ABC transporter B family member 15-like isoform X1 [K05658; EC 7.6.2.2]
  111808451: ABC transporter B family member 20 isoform X1 [K05658; EC 7.6.2.2]
  111808789: ABC transporter B family member 19 [K05658; EC 7.6.2.2]
  111809324: LOW QUALITY PROTEIN: ABC transporter B family member 15-like [K05658; EC 7.6.2.2]
  111809645: ABC transporter G family member 14-like [K05681]
  111809663: ABC transporter G family member 8-like [K05681]
  ABCG9 (111809790): ABC transporter G family member 9 isoform X1 [K05681]
  ABCG10 (111809833): ABC transporter G family member 10 [K05681]
  111809940: ABC transporter D family member 1 [K25819; EC 7.6.2.4]
  111810024: ABC transporter C family member 10-like [K05666]
  ABCG26 (111810780): ABC transporter G family member 26 isoform X1 [K05681]
  111811453: ABC transporter G family member 10-like [K05681]
  111811475: ABC transporter B family member 2-like [K05658; EC 7.6.2.2]
  111811769: ABC transporter B family member 4-like [K05658; EC 7.6.2.2]

[Compounds on the reference map, across all species]
Orthophosphate; L-Glutamate; D-Glucose; Heme; Manganese; Glycine; Zinc cation; L-Alanine; L-Lysine; L-Aspartate; Glutathione; Sulfate; L-Arginine; L-Glutamine; L-Serine; Copper; L-Ornithine; L-Phenylalanine; Urea; Nitrite; Sucrose; sn-Glycerol 3-phosphate; D-Fructose; Oligopeptide; Dipeptide; Choline; Glycerol; Biotin; D-Ribose; L-Leucine; Putrescine; L-Histidine; myo-Inositol; N-Acetyl-D-glucosamine; L-Proline; L-Amino acid; D-Mannose; Cobalt ion; D-Xylose; L-Valine; Cellobiose; L-Threonine; Maltose; Adenosine; Lactose; Nitrate; Taurine; Riboflavin; L-Arabinose; HCO3-; Nickel; Inosine; Uridine; Spermidine; Thiosulfate; Deoxyguanosine; D-Galacturonate; Lipopolysaccharide; Thiamine; Xylitol; Guanosine; Mannitol; L-Isoleucine; 5-Aminolevulinate; Pectate; Cytidine; Carnitine; L-Cystine; Raffinose; Erythritol; Deoxyuridine; Deoxyadenosine; Betaine; D-Sorbitol; D-Methionine; Phospholipid; Deoxycytidine; Choline sulfate; Cyclomaltodextrin; alpha,alpha-Trehalose; Orthophosphoric monoester; Hydroxyproline; Inositol 1-phosphate; 4-Trimethylammoniobutanoate; 4-Amino-5-hydroxymethyl-2-methylpyrimidine; Sodium cation; Cyanate; D-Allose; Phthalate; Xylobiose; Bacitracin; Chitobiose; Nopaline; D-Rhamnose; Xanthosine; Lipoprotein; Maltotriose; Maltodextrin; Oleandomycin; Isomaltotriose; Digalacturonate; 2-Aminoethylphosphonate; Galactose oligosaccharide; Methyl beta-D-galactoside; (E)-4-(Trimethylammonio)but-2-enoate; Octopine; Ciprofloxacin; Melibiose; Deoxyinosine; Vitamin B12; Fe(III)hydroxamate; Fe(III)dicitrate; Fe-enterobactin; Molybdate; Norfloxacin; Capsular polysaccharide; Lipo-oligosaccharide; Teichoic acid; Hemine; Sparfloxacin; Moxifloxacin; Polymyxin B; Colistin sulfate; Fe2+; Fe3+; Alkanesulfonate; Coelichelin; AI-2; Mannopine; Nickel(2+); N-Formyl-4-amino-5-aminomethyl-2-methylpyrimidine; alpha-1,5-L-Arabinobiose; alpha-1,5-L-Arabinotriose; alpha-1,5-L-Arabinotetraose; Aldotetraouronic acid; Tungstate; D-Galactofuranose; S-Methyl-L-cysteine; Maltotetraose
